DTDP-L-rhamnose biosynthesis in Mesorhizobium temperatum

Class: Carbohydrate biosynthesis. Proteins placed by automatic annotation (unreviewed entries).

Member: dTDP-4-dehydrorhamnose 3,5-epimerase (EC 5.1.3.13). Genes: rfbC (CIT26_01360, A0A271LYF9)
  dTDP-4-dehydro-6-deoxy-alpha-D-glucose = dTDP-4-dehydro-beta-L-rhamnose [RHEA:16969]
